# Chromatin organisation > post-translational histone modification > histone lysine methylation > class-I histone methyltransferase activities > PRC2 histone methylation complex > associated protein factors > histone H3 methylation reader (PWO)

Organism: Brachypodium distachyon
Source: MapMan bin assignment (PLAZA 5.0)

Genes assigned to this bin (4):
LOC100833692 LOC100838564 LOC100840926 LOC100844359

Identifier: 12.3.3.2.1.2.6
Parent bin: Chromatin organisation > post-translational histone modification > histone lysine methylation > class-I histone methyltransferase activities > PRC2 histone methylation complex > associated protein factors
